Gut microbiome atlas model msp_1100: Amino sugar and nucleotide sugar metabolism
Organism: unclassified Clostridiales 5 (metagenomic species pangenome msp_1100)
8 reactions.
The model file names no subsystems; reactions are grouped by the subsystem or pathway that their identifiers have in BiGG, VMH, KEGG or MetaCyc, so a group may be only a fragment of its pathway.

1. N-Acetyl-D-glucosamine-6-phosphate amidohydrolase (rxn01484), EC 3.5.1.25
   H2O + N-Acetyl-D-glucosamine 6-phosphate -> Acetate + D-Glucosamine phosphate  (cytosol)

2. D-Glucosamine 1-phosphate 1,6-phosphomutase (rxn01485), EC 5.4.2.10, 5.4.2.2
   D-Glucosamine1-phosphate <-> D-Glucosamine phosphate  (cytosol)

3. Acetyl-CoA:D-glucosamine-1-phosphate N-acetyltransferase (rxn03638), EC 2.3.1.157, 2.3.1.4
   Acetyl-CoA + D-Glucosamine1-phosphate -> CoA + H+ + N-Acetyl-D-glucosamine1-phosphate  (cytosol)

4. UTP:N-acetyl-alpha-D-glucosamine-1-phosphate uridylyltransferase (rxn00293), EC 2.7.7.23
   UTP + N-Acetyl-D-glucosamine1-phosphate <-> PPi + UDP-N-acetylglucosamine  (cytosol)

5. Phosphoenolpyruvate:UDP-N-acetyl-D-glucosamine (rxn00461), EC 2.5.1.7
   UDP-N-acetylglucosamine + Phosphoenolpyruvate <-> Phosphate + H+ + UDP-N-acetylglucosamine enolpyruvate  (cytosol)

6. UDP-N-acetylmuramate:NADP+ oxidoreductase (rxn02284), EC 1.1.1.158
   NADH + H+ + UDP-N-acetylglucosamine enolpyruvate -> NAD + UDP-MurNAc  (cytosol)

7. UDP-N-acetylmuramate:NADP+ oxidoreductase (rxn02285), EC 1.1.1.158
   NADPH + H+ + UDP-N-acetylglucosamine enolpyruvate -> NADP + UDP-MurNAc  (cytosol)

8. rxn07476, EC 2.7.8.-
   Undecaprenylphosphate + UDP-L-Ara4FN <-> UDP + Undecaprenyl phosphate alpha-L-Ara4FN  (cytosol)